# Cysteine and methionine metabolism - Dietzia kunjamensis
KEGG pathway dkn00270
Organism: Dietzia kunjamensis (Prokaryotes > Bacteria > Actinomycetota > Dietzia)
The steps and any description are KEGG's general ones. This genome's genes are matched to them by orthology.
Class: Metabolism > Amino acid metabolism

[Cysteine biosynthesis, serine => cysteine (module M00021, complete in this genome)]
1) L-Serine <=> O-Acetyl-L-serine. L-Serine + Acetyl-CoA <=> O-Acetyl-L-serine + CoA (R00586, EC 2.3.1.30). Catalysed by serine O-acetyltransferase: cysE (NHB83_00985), NHB83_15665.
2) O-Acetyl-L-serine + Hydrogen sulfide => L-Cysteine. O-Acetyl-L-serine + Hydrogen sulfide <=> L-Cysteine + Acetate (R00897, EC 2.5.1.47). Catalysed by cysteine synthase: cysK (NHB83_00990).

[Methionine biosynthesis, aspartate => homoserine => methionine (module M00017, partly present)]
1) L-Aspartate => 4-Phospho-L-aspartate. ATP + L-Aspartate <=> ADP + 4-Phospho-L-aspartate (R00480, EC 2.7.2.4). Catalysed by aspartate kinase: NHB83_01895.
2) 4-Phospho-L-aspartate => L-Aspartate 4-semialdehyde. L-Aspartate 4-semialdehyde + Orthophosphate + NADP+ <=> 4-Phospho-L-aspartate + NADPH + H+ (R02291, EC 1.2.1.11). Catalysed by aspartate-semialdehyde dehydrogenase: NHB83_01905.
3) L-Aspartate 4-semialdehyde <=> L-Homoserine. L-Homoserine + NAD+ <=> L-Aspartate 4-semialdehyde + NADH + H+ (R01773, EC 1.1.1.3). Catalysed by homoserine dehydrogenase: NHB83_09280. Alternatively: L-Homoserine + NADP+ <=> L-Aspartate 4-semialdehyde + NADPH + H+ (R01775, EC 1.1.1.3). Catalysed by homoserine dehydrogenase: NHB83_09280.
4) L-Homoserine <=> O-Succinyl-L-homoserine. Succinyl-CoA + L-Homoserine <=> CoA + O-Succinyl-L-homoserine (R01777, EC 2.3.1.46). Catalysed by homoserine O-acetyltransferase/O-succinyltransferase: NHB83_04120.
5) O-Succinyl-L-homoserine => L-Cystathionine. Reaction R03260. No gene is listed for this step.
6) From the product of step 3: L-Homoserine => O-Phospho-L-homoserine. ATP + L-Homoserine <=> ADP + O-Phospho-L-homoserine (R01771, EC 2.7.1.39). Catalysed by homoserine kinase: thrB (NHB83_09270).
7) O-Phospho-L-homoserine => L-Cystathionine. Reaction R13363. No gene is listed for this step.
8) L-Cystathionine => L-Homocysteine. L-Cystathionine + H2O <=> L-Homocysteine + Ammonia + Pyruvate (R01286, EC 4.4.1.13). Catalysed by cysteine-S-conjugate beta-lyase: NHB83_03685.
9) L-Homocysteine => L-Methionine. 5-Methyltetrahydrofolate + L-Homocysteine <=> Tetrahydrofolate + L-Methionine (R00946, EC 2.1.1.13). Catalysed by 5-methyltetrahydrofolate--homocysteine methyltransferase: metH (NHB83_07490). Alternatively: 5-Methyltetrahydropteroyltri-L-glutamate + L-Homocysteine <=> Tetrahydropteroyltri-L-glutamate + L-Methionine (R04405, EC 2.1.1.14). Catalysed by 5-methyltetrahydropteroyltriglutamate--homocysteine methyltransferase: NHB83_09830, metE (NHB83_14045).

[Methionine degradation (module M00035, partly present)]
1) L-Methionine => S-Adenosyl-L-methionine. Orthophosphate + Diphosphate + S-Adenosyl-L-methionine <=> ATP + L-Methionine + H2O (R00177, EC 2.5.1.6). Catalysed by S-adenosylmethionine synthetase: metK (NHB83_07920).
2) S-Adenosyl-L-methionine => S-Adenosyl-L-homocysteine. Reaction R04858. No gene is listed for this step.
3) S-Adenosyl-L-homocysteine => L-Homocysteine. S-Adenosyl-L-homocysteine + H2O <=> Adenosine + L-Homocysteine (R00192, EC 3.13.2.1). Catalysed by adenosylhomocysteinase: ahcY (NHB83_04405).
4) L-Serine + L-Homocysteine => L-Cystathionine. Reaction R01290. No gene is listed for this step.

[Further reactions]
S-Adenosylmethioninamine => 5'-Methylthioadenosine. S-Adenosylmethioninamine + Putrescine <=> 5'-Methylthioadenosine + Spermidine (R01920, EC 2.5.1.16). Catalysed by spermidine synthase: NHB83_06995.
5'-Methylthioadenosine => 5-Methylthio-D-ribose. 5'-Methylthioadenosine + H2O <=> Adenine + 5-Methylthio-D-ribose (R01401, EC 3.2.2.9). Catalysed by adenosylhomocysteine nucleosidase: NHB83_00815.
5'-Methylthioadenosine => S-Methyl-5-thio-D-ribose 1-phosphate. 5'-Methylthioadenosine + Orthophosphate <=> Adenine + S-Methyl-5-thio-D-ribose 1-phosphate (R01402, EC 2.4.2.28). Catalysed by purine-nucleoside/S-methyl-5'-thioadenosine phosphorylase / adenosine deaminase: pgeF (NHB83_06245).
S-Adenosyl-L-homocysteine => S-Ribosyl-L-homocysteine. S-Adenosyl-L-homocysteine + H2O <=> S-Ribosyl-L-homocysteine + Adenine (R00194, EC 3.2.2.9). Catalysed by adenosylhomocysteine nucleosidase: NHB83_00815.
Methanethiol => L-Methionine. O-Acetyl-L-homoserine + Methanethiol <=> L-Methionine + Acetate (R00651, EC 2.5.1.49). Catalysed by O-acetylhomoserine (thiol)-lyase: NHB83_04125.
L-Homoserine => O-Acetyl-L-homoserine. Acetyl-CoA + L-Homoserine <=> CoA + O-Acetyl-L-homoserine (R01776, EC 2.3.1.31). Catalysed by homoserine O-acetyltransferase/O-succinyltransferase: NHB83_04120.
O-Acetyl-L-homoserine => L-Homocysteine. O-Acetyl-L-homoserine + Hydrogen sulfide <=> L-Homocysteine + Acetate (R01287, EC 2.5.1.49). Catalysed by O-acetylhomoserine (thiol)-lyase: NHB83_04125.
O-Acetyl-L-homoserine => L-Homocysteine. O-Acetyl-L-homoserine + Thiosulfate + Thioredoxin + H+ <=> L-Homocysteine + Sulfite + Thioredoxin disulfide + Acetate (R02026). Catalysed by O-acetylhomoserine (thiol)-lyase: NHB83_04125.
2-Oxobutanoate <=> (S)-2-Aminobutanoate. (S)-2-Aminobutanoate + 2-Oxoglutarate <=> 2-Oxobutanoate + L-Glutamate (R10991, EC 2.6.1.42). Catalysed by branched-chain amino acid aminotransferase: NHB83_05975.
O-Succinyl-L-homoserine => L-Homocysteine. O-Succinyl-L-homoserine + Hydrogen sulfide <=> L-Homocysteine + Succinate (R01288, EC 2.5.1.-). Catalysed by O-succinylhomoserine sulfhydrylase: NHB83_14380.
L-Cysteine <=> Pyruvate. L-Cysteine + H2O <=> Hydrogen sulfide + Pyruvate + Ammonia (R00782, EC 4.4.1.13). Catalysed by cysteine-S-conjugate beta-lyase: NHB83_03685.
Mercaptopyruvate => 3-Mercaptolactate. 3-Mercaptolactate + NAD+ <=> Mercaptopyruvate + NADH + H+ (R03104, EC 1.1.1.27). Catalysed by L-lactate dehydrogenase: NHB83_04030.
Mercaptopyruvate => Pyruvate. Mercaptopyruvate + Thioredoxin <=> Hydrogen sulfide + Pyruvate + Thioredoxin disulfide (R03105, EC 2.8.1.2). Catalysed by thiosulfate/3-mercaptopyruvate sulfurtransferase: NHB83_03530, NHB83_11660, NHB83_14555, NHB83_17455.
L-Cystine => Thiocysteine. L-Cystine + H2O <=> Pyruvate + Ammonia + Thiocysteine (R02408, EC 4.4.1.13). Catalysed by cysteine-S-conjugate beta-lyase: NHB83_03685.
O-Phospho-L-serine <=> 3-Phosphonooxypyruvate. O-Phospho-L-serine + 2-Oxoglutarate <=> 3-Phosphonooxypyruvate + L-Glutamate (R04173, EC 2.6.1.52). Catalysed by phosphoserine aminotransferase: serC (NHB83_03805).
3-Phosphonooxypyruvate <=> 3-Phospho-D-glycerate. 3-Phospho-D-glycerate + NAD+ <=> 3-Phosphonooxypyruvate + NADH + H+ (R01513, EC 1.1.1.95). Catalysed by D-3-phosphoglycerate dehydrogenase / 2-oxoglutarate reductase: serA (NHB83_08990).
O-Phospho-L-serine => L-Cysteine. O-Phospho-L-serine + Hydrogen sulfide <=> L-Cysteine + Orthophosphate (R07274, EC 2.5.1.47). Catalysed by cysteine synthase: cysK.
(2R)-3-Sulfolactate <=> 3-Sulfopyruvate. (2R)-3-Sulfolactate + NAD+ <=> 3-Sulfopyruvate + NADH + H+ (R07136, EC 1.1.1.37). Catalysed by malate dehydrogenase: NHB83_05230.

[Modules complete in this genome]
Cysteine biosynthesis, serine => cysteine (M00021)
